L-valine biosynthesis in Photorhabdus temperata J3

Class: Amino-acid biosynthesis. Proteins placed by automatic annotation (unreviewed entries).

Sub-pathway: L-valine from pyruvate
Step 1 of 4: acetolactate synthase (EC 2.2.1.6). Genes: O185_24045 (U7QRH4), ilvH (O185_00450, U7R6I0), O185_02390 (U7R7A5)
  2 pyruvate + H(+) = (2S)-2-acetolactate + CO2 [RHEA:25249]
Step 2 of 4: ketol-acid reductoisomerase (NADP(+)) (EC 1.1.1.86); ketol-acid reductoisomerase [NAD(P)(+)] (EC 1.1.1.383). Genes: ilvC (O185_02300, U7R3X1)
  (2R)-2,3-dihydroxy-3-methylbutanoate + NADP(+) = (2S)-2-acetolactate + NADPH + H(+) [RHEA:22068]
  (2R,3R)-2,3-dihydroxy-3-methylpentanoate + NADP(+) = (S)-2-ethyl-2-hydroxy-3-oxobutanoate + NADPH + H(+) [RHEA:13493]
Step 3 of 4: dihydroxy-acid dehydratase (EC 4.2.1.9). Genes: ilvD (O185_02375, U7R3Y4)
  (2R)-2,3-dihydroxy-3-methylbutanoate = 3-methyl-2-oxobutanoate + H2O [RHEA:24809]
  (2R,3R)-2,3-dihydroxy-3-methylpentanoate = (S)-3-methyl-2-oxopentanoate + H2O [RHEA:27694]
Step 4 of 4: branched-chain-amino-acid transaminase (EC 2.6.1.42). Genes: ilvE (O185_02380, U7R3B2)
  L-leucine + 2-oxoglutarate = 4-methyl-2-oxopentanoate + L-glutamate [RHEA:18321]
  L-isoleucine + 2-oxoglutarate = (S)-3-methyl-2-oxopentanoate + L-glutamate [RHEA:24801]
  L-valine + 2-oxoglutarate = 3-methyl-2-oxobutanoate + L-glutamate [RHEA:24813]
Step 4 of 4: branched-chain-amino-acid transaminase (EC 2.6.1.42). Genes: ilvE (O185_12135, U7R0B2)
  L-isoleucine + 2-oxoglutarate = (S)-3-methyl-2-oxopentanoate + L-glutamate [RHEA:24801]
  L-valine + 2-oxoglutarate = 3-methyl-2-oxobutanoate + L-glutamate [RHEA:24813]
  L-leucine + 2-oxoglutarate = 4-methyl-2-oxopentanoate + L-glutamate [RHEA:18321]
